MapMan bin: Solute transport > primary active transport > P-type ATPase superfamily > P1 family
Species: Ceratophyllum demersum
Database: MapMan bin assignment (PLAZA 5.0)
Identifier: 24.1.2.1
Parent bin: Solute transport > primary active transport > P-type ATPase superfamily
Child terms with annotated genes: Solute transport > primary active transport > P-type ATPase superfamily > P1 family > P1B-type heavy metal cation-transporting ATPase (HMA) (11)

Solute transport > primary active transport > P-type ATPase superfamily > P1 family > P1B-type heavy metal cation-transporting ATPase (HMA) (11):
CDE01G0174 CDE02G0133 CDE02G2158 CDE02G3869 CDE04G0765 CDE04G3291 CDE06G0786 CDE06G1492 CDE07G0555 CDE07G1167 CDE12G0847
